L-lysine degradation via saccharopine pathway in Candidatus Thiodiazotropha endoloripes

Class: Amino-acid degradation. Proteins placed by automatic annotation (unreviewed entries).

Sub-pathway: glutaryl-CoA from L-lysine
Step 6 of 6: dihydrolipoyllysine-residue succinyltransferase (EC 2.3.1.61). Genes: A3196_08695 (A0A1E2UQ45)
  N(6)-[(R)-dihydrolipoyl]-L-lysyl-[protein] + succinyl-CoA = N(6)-[(R)-S(8)-succinyldihydrolipoyl]-L-lysyl-[protein] + CoA [RHEA:15213]
